Heme biosynthesis in Seonamhaeicola S2-3

Genome GCF_001971785.1 (Bacteroidota); 12 of 14 orthologous groups present.

- GlnS, Glutamyl-tRNA synthetase (COG0008; EC 6.1.1.17): BWZ22_RS06830 (WP_076698877.1, 668 aa), BWZ22_RS06870 (WP_076698889.1, 503 aa)
- HemA, Glutamyl-tRNA reductase (COG0373; EC 1.2.1.70): BWZ22_RS07390 (WP_076699027.1, 421 aa)
- HemL, Glutamate-1-semialdehyde aminotransferase (COG0001; EC 5.4.3.8): BWZ22_RS02815 (WP_076697852.1, 428 aa)
- HemB, Delta-aminolevulinic acid dehydratase (porphobilinogen synthase) (COG0113; EC 4.2.1.24): BWZ22_RS07345 (WP_076699015.1, 329 aa)
- HemC, Porphobilinogen deaminase (COG0181; EC 2.5.1.61): BWZ22_RS07385 (WP_076699025.1, 525 aa)
- HemD, Uroporphyrinogen-III synthase (COG1587; EC 4.2.1.75): BWZ22_RS04980 (WP_076698390.1, 249 aa), BWZ22_RS07385 (WP_076699025.1, 525 aa)
- HemE, Uroporphyrinogen-III decarboxylase (COG0407; EC 4.1.1.37): BWZ22_RS07375 (WP_076699024.1, 341 aa)
- HemF, Coproporphyrinogen III oxidase, oxygen-dependent (COG0408; EC 1.3.3.3): BWZ22_RS07355 (WP_076699018.1, 300 aa)
- HemN, Coproporphyrinogen III oxidase, SAM-dependent (COG0635; EC 1.3.98.3): BWZ22_RS04685 (WP_076698318.1, 377 aa), BWZ22_RS10865 (WP_076702452.1, 454 aa)
- HemJ, Protoporphyrinogen oxidase HemJ (COG1981; EC 1.3.99.-): BWZ22_RS07410 (WP_076699033.1, 182 aa)
- HemH, Protoheme ferro-lyase (ferrochelatase) (COG0276; EC 4.99.1.1): BWZ22_RS07400 (WP_076699030.1, 339 aa)
- CysG2, Siroheme synthase (precorrin-2 oxidase/ferrochelatase domain) (COG1648; EC 1.3.1.76): BWZ22_RS09445 (WP_076699600.1, 191 aa)
Not found in this genome: FldA (COG0716), HemY (COG1232)
